A KEGG organism pathway
Organism: Azospirillum thiophilum (Prokaryotes > Bacteria > Alphaproteobacteria > Azospirillum)
Derived from the reference map by orthology, which does not show that the pathway is active here.

## Reaction sequence 1
1. D-Glucose 1-phosphate => dTDP-glucose. dTTP + D-Glucose 1-phosphate <=> Diphosphate + dTDP-glucose (R02328, EC 2.7.7.24). Catalysed by glucose-1-phosphate thymidylyltransferase: AL072_32435.
2. dTDP-glucose => dTDP-4-oxo-6-deoxy-D-glucose. dTDP-glucose <=> dTDP-4-oxo-6-deoxy-D-glucose + H2O (R06513, EC 4.2.1.46). Catalysed by dTDP-glucose 4,6-dehydratase: AL072_32445.
3. dTDP-4-oxo-6-deoxy-D-glucose <=> dTDP-4-dehydro-beta-L-rhamnose (R06514, EC 5.1.3.13). Catalysed by dTDP-4-dehydrorhamnose 3,5-epimerase: AL072_32450.
4. dTDP-4-dehydro-beta-L-rhamnose => dTDP-L-rhamnose. dTDP-L-rhamnose + NADP+ <=> dTDP-4-dehydro-beta-L-rhamnose + NADPH + H+ (R02777, EC 1.1.1.133). Catalysed by dTDP-4-dehydrorhamnose reductase: AL072_32440.

## Compounds on the reference map, across all species
D-Glucose 1-phosphate; dTDP-4-dehydro-beta-L-rhamnose; dTDP-glucose; dTDP-6-deoxy-beta-L-talose; dTDP-L-rhamnose; dTDP-4-amino-4,6-dideoxy-D-glucose; dTDP-D-glucuronate; dTDP-3,4-dioxo-2,6-dideoxy-D-glucose; dTDP-D-fucose; dTDP-4-dimethylamino-4,6-dideoxy-5-C-methyl-D-allose; dTDP-4-oxo-5-C-methyl-L-rhamnose; dTDP-4-amino-4,6-dideoxy-5-C-methyl-D-allose; dTDP-4-oxo-6-deoxy-D-glucose; dTDP-3-oxo-6-deoxy-D-glucose; dTDP-3-oxo-4,6-dideoxy-D-glucose; dTDP-3-amino-3,4,6-trideoxy-D-glucose; dTDP-D-desosamine; dTDP-6-deoxy-D-allose; dTDP-3-methyl-4-oxo-2,6-dideoxy-L-allose; dTDP-L-mycarose; Maltol; dTDP-L-megosamine; dTDP-L-olivose; dTDP-L-oleandrose; dTDP-4-oxo-2,6-dideoxy-D-glucose; dTDP-3-amino-3,6-dideoxy-D-glucose; dTDP-4-oxo-6-deoxy-D-allose; dTDP-4-oxo-2,6-dideoxy-L-mannose; dTDP-4-oxo-2,6-dideoxy-D-allose; dTDP-D-mycaminose; dTDP-3-amino-2,3,6-trideoxy-4-keto-D-glucose; dTDP-5-dimethyl-L-lyxose; dTDP-3-oxo-2,6-dideoxy-D-glucose; dTDP-2,6-dideoxy-D-kanosamine; dTDP-D-angolosamine; dTDP-4-oxo-2,3,6-trideoxy-D-glucose; dTDP-4-amino-2,3,4,6-tetradeoxy-D-glucose; dTDP-D-forosamine; dTDP-3-methyl-4-oxo-2,6-dideoxy-D-glucose; dTDP-3-amino-3,6-dideoxy-alpha-D-galactopyranose; dTDP-3-dimethylamino-3,6-dideoxy-alpha-D-galactopyranose; dTDP-3-dehydro-6-deoxy-alpha-D-galactopyranose; dTDP-3-acetamido-3,6-dideoxy-alpha-D-galactopyranose; dTDP-alpha-D-fucofuranose; dTDP-3-O-methyl-4-oxo-2,6-dideoxy-L-mannose; dTDP-3-N,N-dimethylamino-2,3,6-trideoxy-4-keto-D-glucose; dTDP-3-N,N-dimethylamino-4-oxo-2,3,6-trideoxy-L-allose; dTDP-4-hydroxyamino-4,6-dideoxy-alpha-D-glucose; dTDP-4-deoxy-4-thio-alpha-D-digitoxose; dTDP-3-O-methyl-beta-L-rhamnose; dTDP-4-oxo-alpha-D-xylose; dTDP-4-oxo-2-deoxy-alpha-D-pentos-2-ene; dTDP-4-oxo-2-deoxy-beta-L-xylose; dTDP-4-amino-2,4-dideoxy-beta-L-xylose; dTDP-4-methylamino-2,4-dideoxy-beta-L-xylose; dTDP-4-ethylamino-3-O-methyl-2,4-dideoxy-L-threo-pentopyranose; dTDP-3-methyl-4-oxo-alpha-D-ribopyranose; dTDP-madurosamine

Name of this pathway: Polyketide sugar unit biosynthesis - Azospirillum thiophilum
KEGG pathway ati00523
Class: Metabolism > Metabolism of terpenoids and polyketides

## Modules complete in this genome
* dTDP-L-Rha biosynthesis, Glc-1P => dTDP-L-Rha (M00793)

## Related pathways
* Novobiocin biosynthesis; Amino sugar and nucleotide sugar metabolism; Streptomycin biosynthesis
